Organism: Aminobacter aganoensis. Proteins placed by automatic annotation (unreviewed entries).

Sub-pathway: L-glutamate 5-semialdehyde from L-glutamate
Step 1 of 2: glutamate 5-kinase (EC 2.7.2.11). Genes: proB (GGR00_003834, A0A7X0FAV8)
  L-glutamate + ATP = L-glutamyl 5-phosphate + ADP [RHEA:14877]
Step 2 of 2: glutamate-5-semialdehyde dehydrogenase (EC 1.2.1.41). Genes: proA (GGR00_003835, A0A7X0FAE2)
  L-glutamate 5-semialdehyde + phosphate + NADP(+) = L-glutamyl 5-phosphate + NADPH + H(+) [RHEA:19541]

Sub-pathway: L-proline from L-glutamate 5-semialdehyde
Step 1 of 1: pyrroline-5-carboxylate reductase (EC 1.5.1.2). Genes: proC (GGR00_004172, A0A7X0FAY7)
  L-proline + NADP(+) = (S)-1-pyrroline-5-carboxylate + NADPH + 2 H(+) [RHEA:14109]
  L-proline + NAD(+) = (S)-1-pyrroline-5-carboxylate + NADH + 2 H(+) [RHEA:14105]

Pathway: L-proline biosynthesis (amino-acid biosynthesis) in Aminobacter aganoensis.
